AGORA2 Paeniclostridium sordellii UMC4404: Respiration
Organism: Paeniclostridium sordellii UMC4404
6 reactions and 9 genes.
Reactions are grouped by the subsystem they have in other AGORA2 strains.

- ADP [cytoplasm] + 4 H+ [extracellular] + phosphate [cytoplasm] → ATP [cytoplasm] + H2O [cytoplasm] + 3 H+ [cytoplasm]. ATP synthase (four protons for one ATP) (EC 3.6.3.14), encoded by unknown gene and Paeniclostridium_sordellii_UMC4404__.RAST.CDS.3443 and Paeniclostridium_sordellii_UMC4404__.RAST.CDS.3435 and Paeniclostridium_sordellii_UMC4404__.RAST.CDS.3437 and unknown gene and Paeniclostridium_sordellii_UMC4404__.RAST.CDS.3439 and unknown gene and Paeniclostridium_sordellii_UMC4404__.RAST.CDS.3436 and Paeniclostridium_sordellii_UMC4404__.RAST.CDS.3438.
- 2 H+ [cytoplasm] + 0.5 O2 [cytoplasm] + Ubiquinol-8 [cytoplasm] → H2O [cytoplasm] + 2 H+ [extracellular] + Ubiquinone-8 [cytoplasm]. cytochrome oxidase bd (ubiquinol-8: 2 protons) (EC 1.10.3.14), encoded by Paeniclostridium_sordellii_UMC4404__.RAST.CDS.1557 and unknown genes.
- Reduced ferredoxin → Oxidized ferredoxin + Hydrogen in the cytoplasm. hydrogen:ferredoxin oxidoreductase (EC 1.12.7.2), no gene assigned.
- H+ + Menaquinone 8 + NADH → Menaquinol 8 + NAD+ in the cytoplasm. NADH dehydrogenase (menaquinone-8 & 0 protons) (EC 1.6.5.3), encoded by Paeniclostridium_sordellii_UMC4404__.RAST.CDS.187 or Paeniclostridium_sordellii_UMC4404__.RAST.CDS.1888.
- H+ + NADH + Ubiquinone-8 → NAD+ + Ubiquinol-8 in the cytoplasm. NADH dehydrogenase (ubiquinone-8 ) (EC 1.6.5.3), encoded by Paeniclostridium_sordellii_UMC4404__.RAST.CDS.187 or Paeniclostridium_sordellii_UMC4404__.RAST.CDS.1888.
- 2-Demethylmenaquinone 8 + H+ + NADH → 2-Demethylmenaquinol 8 + NAD+ in the cytoplasm. NADH dehydrogenase (demethylmenaquinone-8 & 0 protons) (EC 1.6.5.3), encoded by Paeniclostridium_sordellii_UMC4404__.RAST.CDS.187 or Paeniclostridium_sordellii_UMC4404__.RAST.CDS.1888.

Genes: Paeniclostridium_sordellii_UMC4404__.RAST.CDS.3443, Paeniclostridium_sordellii_UMC4404__.RAST.CDS.3435, Paeniclostridium_sordellii_UMC4404__.RAST.CDS.3437, Paeniclostridium_sordellii_UMC4404__.RAST.CDS.3439, Paeniclostridium_sordellii_UMC4404__.RAST.CDS.3436, Paeniclostridium_sordellii_UMC4404__.RAST.CDS.3438, Paeniclostridium_sordellii_UMC4404__.RAST.CDS.1557, Paeniclostridium_sordellii_UMC4404__.RAST.CDS.187, Paeniclostridium_sordellii_UMC4404__.RAST.CDS.1888